Organism: Ceratophyllum demersum
Source: MapMan bin assignment (PLAZA 5.0)

Genes assigned to this bin (2):
- CDE02G4148
- CDE08G0250

MapMan bin: Protein homeostasis > proteolysis > serine-type peptidase activities > mitochondrion Clp-type protease complex > chaperone component ClpX
Identifier: 19.4.2.8.2
Parent bin: Protein homeostasis > proteolysis > serine-type peptidase activities > mitochondrion Clp-type protease complex
